Carbohydrate metabolism > sucrose metabolism > biosynthesis > cytosolic fructose-bisphosphate aldolase
Zea mays, MapMan bin assignment (PLAZA 5.0)

Identifier: 3.1.2.2
Parent bin: Carbohydrate metabolism > sucrose metabolism > biosynthesis

Genes assigned to this bin (2):
- LOC100272913 (fructose-bisphosphate aldolase cytoplasmic isozyme)
- LOC100274515 (uncharacterized LOC100274515)
